Organism: Snodgrassella alvi wkB2, genome GCF_000600005.1 (Betaproteobacteria); 15 of 20 orthologous groups of one pathway present.

- PurF, Glutamine phosphoribosylpyrophosphate amidotransferase (COG0034; EC 2.4.2.14): SALWKB2_RS07910 (WP_025331134.1, 511 aa)
- PurD, Phosphoribosylamine-glycine ligase (COG0151; EC 6.3.4.13): SALWKB2_RS00030 (WP_025329665.1, 426 aa)
- PurN, Folate-dependent phosphoribosylglycinamide formyltransferase (COG0299; EC 2.1.2.2): SALWKB2_RS04870 (WP_025330560.1, 213 aa)
- PurL1, Phosphoribosylformylglycinamidine (FGAM) synthase, synthetase domain (COG0046; EC 6.3.5.3): SALWKB2_RS04240 (WP_025330439.1, 1311 aa)
- PurL2, Phosphoribosylformylglycinamidine (FGAM) synthase, glutamine amidotransferase domain (COG0047; EC 6.3.5.3): SALWKB2_RS04240 (WP_025330439.1, 1311 aa)
- PurM, Phosphoribosylaminoimidazole (AIR) synthetase (COG0150; EC 6.3.3.1): SALWKB2_RS08025 (WP_025331157.1, 344 aa)
- PurK, Phosphoribosylaminoimidazole carboxylase (NCAIR synthetase) (COG0026; EC 6.3.4.18): SALWKB2_RS04360 (WP_025330463.1, 395 aa)
- PurE, Phosphoribosylcarboxyaminoimidazole (NCAIR) mutase (COG0041; EC 5.4.99.18): SALWKB2_RS03710 (WP_025330340.1, 165 aa)
- PurC, Phosphoribosylaminoimidazole-succinocarboxamide (SAICAR) synthase (COG0152; EC 6.3.2.6): SALWKB2_RS08050 (WP_025331162.1, 287 aa)
- PurB, Adenylosuccinate lyase (COG0015; EC 4.3.2.2): SALWKB2_RS00140 (WP_025329685.1, 456 aa)
- PurH, Phosphoribosylaminoimidazolecarboxamide formyltransferase (AICAR transformylase) (COG0138; EC 2.1.2.3): SALWKB2_RS10710 (WP_025331675.1, 524 aa)
- PurA, Adenylosuccinate synthase (COG0104; EC 6.3.4.4): SALWKB2_RS04165 (WP_025330425.1, 430 aa)
- GuaB, IMP dehydrogenase/GMP reductase (COG0516; EC 1.1.1.205): SALWKB2_RS07585 (WP_025331069.1, 486 aa)
- GuaA1, GMP synthase, glutamine amidotransferase domain (COG0518; EC 6.3.5.2): SALWKB2_RS05955 (WP_025330767.1, 241 aa), SALWKB2_RS06055 (WP_025330785.1, 521 aa)
- GuaA2, GMP synthase, PP-ATPase domain/subunit (COG0519; EC 6.3.5.2): SALWKB2_RS06055 (WP_025330785.1, 521 aa)
Not found in this genome: PurT (COG0027), PurU (COG0788), PurS (COG1828), PurP (COG1759), PurO (COG3363)

Pathway or system: Purine biosynthesis.
